A KEGG organism pathway
Organism: Lancefieldella parvula (Prokaryotes > Bacteria > Actinomycetota > Lancefieldella)
Genes are placed on KEGG's reference pathway by orthology. The organism may not use every step.

Interactions and regulation (reference wiring, genes placed by orthology)
Key: -> activation, -| inhibition, => induced expression, =| repressed expression, --- binding, -+- dissociation, ..> indirect effect, -/- lost interaction, ... state change.
Apar_1333 [arlS]/Apar_1045 [arlS] -> Apar_1044 [arlR] (phosphorylation)

Genes
Apar_0433: peptidase S1 and S6 chymotrypsin/Hap [K08372; EC 3.4.21.-]
Apar_0002: chromosomal replication initiator protein DnaA [K02313]
Apar_0282: periplasmic solute binding protein [K11601]
Apar_0281: ABC transporter related [K11603; EC 7.2.2.5]
Apar_0280: ABC-3 protein [K11602]
Apar_1333: histidine kinase [K18940; EC 2.7.13.3]
Apar_1045: histidine kinase [K18940; EC 2.7.13.3]
Apar_1044: two component transcriptional regulator, winged helix family [K18941]
Apar_1034: type II secretion system protein E [K02283; EC 7.4.2.8]
Apar_1033: type II secretion system protein [K12510]
Apar_1032: type II secretion system protein [K12511]
Apar_0428: glutamine synthetase catalytic region [K01915; EC 6.3.1.2]
Apar_1105: glutamine synthetase catalytic region [K01915; EC 6.3.1.2]
Apar_0137: transcriptional regulator, Crp/Fnr family [K10914]
Apar_1162: protein tyrosine phosphatase [K25307; EC 3.1.3.48]

Name of this pathway: Two-component system - Lancefieldella parvula
KEGG pathway apv02020
Class: Environmental Information Processing > Signal transduction
